Biosynthesis of various alkaloids - Allorhizobium ampelinum
KEGG pathway avi00996
Organism: Allorhizobium ampelinum (Prokaryotes > Bacteria > Alphaproteobacteria > Allorhizobium)
The steps and any description are KEGG's general ones. This genome's genes are matched to them by orthology.
Class: Metabolism > Biosynthesis of other secondary metabolites

[Reactions]
- Feruloyl-CoA => 4-Hydroxy-3-methoxyphenyl-beta-hydroxypropanoyl-CoA. Feruloyl-CoA + H2O <=> 4-Hydroxy-3-methoxyphenyl-beta-hydroxypropanoyl-CoA (R05772, EC 4.1.2.61). Catalysed by feruloyl-CoA hydratase/lyase: fadB (Avi_1705).
- 4-Hydroxy-3-methoxyphenyl-beta-hydroxypropanoyl-CoA <=> 4-Hydroxy-3-methoxy-benzaldehyde + Acetyl-CoA (R05773, EC 4.1.2.61). Catalysed by feruloyl-CoA hydratase/lyase: fadB.
